Carbohydrate-active enzymes of one genome, by CAZy family (locus or protein name [GenBank protein]).
Glycoside Hydrolases (GH) in 71 proteins; GlycosylTransferases (GT) in 42 proteins; Carbohydrate Esterases (CE) in 6 proteins; Auxiliary Activitys (AA) in 1 proteins; Carbohydrate-Binding Modules (CBM) in 14 proteins

GH1
  LCD42_00260 [UOY66426.1]
  LCD42_16070 [UOY65265.1]
  LCD42_17240 [UOY65480.1]
  LCD42_06840 [UOY67654.1]
  LCD42_17955 (BglA) [UOY65614.1]
GH2
  LCD42_05025 [UOY67320.1]
GH3
  LCD42_14750 (BglX) [UOY65021.1]
  LCD42_08420 (NagZ) [UOY68482.1]
  LCD42_09065 [UOY68076.1]
GH4
  LCD42_08845 [UOY68035.1]
  LCD42_00100 [UOY66396.1]
  LCD42_16355 [UOY65322.1]
GH5
  LCD42_02560 [UOY66851.1]
GH8
  LCD42_20820 (BcsZ) [UOY68569.1]
  LCD42_20860 [UOY68570.1]
GH13
  LCD42_13865 (AmyA) [UOY64859.1]
  LCD42_12000 [UOY64503.1]
  LCD42_10535 [UOY68353.1]
  LCD42_10970 (TreY) [UOY68437.1]
  LCD42_02345 (TreC) [UOY66813.1]
  LCD42_21000 [UOY66179.1]
  LCD42_00730 [UOY66516.1]
GH18
  LCD42_08685 [UOY68004.1]
GH18+CBM5+CBM5
  LCD42_07185 [UOY67721.1]
GH19+CBM73
  LCD42_07195 [UOY67723.1]
GH20
  LCD42_02365 [UOY66816.1]
GH23
  LCD42_16490 (MltF) [UOY65349.1]
  LCD42_03085 (SltY) [UOY66950.1]
  LCD42_07190 (IagB) [UOY67722.1]
  LCD42_13110 (EmtA) [UOY64716.1]
  LCD42_18305 (MltC) [UOY65678.1]
GH23+CBM50+CBM50
  LCD42_04155 (MltD) [UOY67152.1]
GH24
  LCD42_11715 [UOY64449.1]
  LCD42_20755 (fragment) [UOY66139.1]
  LCD42_03665 [UOY67062.1]
  LCD42_18860 [UOY65783.1]
  LCD42_12470 [UOY64591.1]
GH31
  LCD42_00385 (YicI) [UOY66448.1]
  LCD42_06865 [UOY67659.1]
  LCD42_21760 [UOY66314.1]
GH32
  LCD42_11050 [UOY64326.1]
  LCD42_14640 [UOY65000.1]
GH36
  LCD42_21635 [UOY66289.1]
GH37
  LCD42_13090 [UOY64712.1]
  LCD42_20740 [UOY66136.1]
GH38
  LCD42_06375 (MngB) [UOY67567.1]
  LCD42_02325 [UOY66809.1]
GH43
  LCD42_03595 [UOY67048.1]
GH43+CBM91
  LCD42_02445 [UOY66830.1]
GH65
  LCD42_11965 [UOY68506.1]
GH73
  LCD42_00735 [UOY66517.1]
  LCD42_08255 (FlgJ) [UOY67923.1]
GH77
  LCD42_20535 (MalQ) [UOY66098.1]
GH88
  LCD42_07765 [UOY67831.1]
GH102
  LCD42_17635 (MltA) [UOY65556.1]
GH103
  LCD42_17160 (MltB) [UOY65464.1]
GH105
  LCD42_13530 [UOY68514.1]
GH127
  LCD42_00710 [UOY66512.1]
GH130
  LCD42_20995 [UOY66178.1]
GH154
  LCD42_07755 [UOY67829.1]
GH186
  LCD42_08100 (MdoG) [UOY67893.1]
  LCD42_10600 [UOY68366.1]
GHnc
  LCD42_00130 [UOY66401.1]
  LCD42_22480 [UOY68711.1]
  LCD42_08370 (YceG) [UOY67945.1]
GT2
  LCD42_00580 [UOY66486.1]
  LCD42_08105 (MdoH) [UOY67894.1]
  LCD42_00505 [UOY66471.1]
  LCD42_14375 [UOY64948.1]
  LCD42_20830 (BcsA) [UOY66152.1]
  LCD42_14490 (WcaE) [UOY64971.1]
  LCD42_20660 (ArnC) [UOY68566.1]
  LCD42_18405 (PgaC) [UOY65696.1]
  LCD42_14510 (WcaA) [UOY64975.1]
  LCD42_14395 [UOY64952.1]
  LCD42_00495 [UOY66469.1]
  LCD42_14380 [UOY64949.1]
GT4
  LCD42_14435 (WcaL) [UOY64960.1]
  LCD42_00515 [UOY66473.1]
  LCD42_14465 (WcaI) [UOY64966.1]
  LCD42_14390 [UOY64951.1]
  LCD42_00510 [UOY66472.1]
GT5
  LCD42_20575 (GlgA) [UOY66106.1]
GT9
  LCD42_00550 (RfaF) [UOY66480.1]
  LCD42_00520 (RfaQ) [UOY66474.1]
  LCD42_00545 (RfaC) [UOY66479.1]
  LCD42_00575 [UOY66485.1]
GT19
  LCD42_04005 (LpxB) [UOY67128.1]
GT20
  LCD42_13670 (OtsA) [UOY64824.1]
GT26
  LCD42_21190 (RffM) [UOY66211.1]
GT28
  LCD42_03495 (MurG) [UOY67028.1]
GT30
  LCD42_00500 (WaaA) [UOY66470.1]
GT35
  LCD42_20540 (MalP) [UOY66099.1]
  LCD42_20570 (GlgP) [UOY66105.1]
GT51
  LCD42_16340 (PbpC) [UOY65319.1]
  LCD42_03825 (MrcB) [UOY67092.1]
  LCD42_19505 (MtgA) [UOY65904.1]
  LCD42_20440 (MrcA) [UOY66079.1]
GT56
  LCD42_21200 [UOY66213.1]
GT73
  LCD42_00535 [UOY66477.1]
GT83
  LCD42_20645 (ArnT) [UOY66119.1]
GT119
  LCD42_03490 (FtsW) [UOY67027.1]
  LCD42_06030 (MrdB) [UOY67508.1]
GT120
  LCD42_21195 (WzyE) [UOY66212.1]
GT121
  LCD42_00530 [UOY66476.1]
GT135
  LCD42_14385 (WzY) [UOY64950.1]
GTnc
  LCD42_14500 (WcaC) [UOY64973.1]
CE4
  LCD42_07820 (PuuE) [UOY68478.1]
CE4+GH153
  LCD42_18400 (PgaB) [UOY65695.1]
CE8
  LCD42_06555 [UOY67597.1]
CE9
  LCD42_06180 (NagA) [UOY67530.1]
CE11
  LCD42_03525 (LpxC) [UOY67034.1]
CEnc
  LCD42_08850 (ChbG) [UOY68036.1]
AA10+CBM73
  LCD42_02370 (GbpA) [UOY66817.1]
CBM34+GH13
  LCD42_04705 (MalZ) [UOY67257.1]
CBM48+GH13
  LCD42_20590 (GlgB) [UOY66109.1]
  LCD42_10965 (GlgX) [UOY68436.1]
  LCD42_20585 (GlgX) [UOY66108.1]
  LCD42_10975 (TreZ) [UOY68438.1]
CBM50
  LCD42_13440 (MepM) [UOY64779.1]
  LCD42_18555 (LysM) [UOY65726.1]
  LCD42_17890 [UOY65602.1]
  LCD42_17395 (NlpD) [UOY65509.1]

The entry described above is Enterobacter kobei 11778-yvys.